Purine metabolism in Corynebacterium atypicum R2070
Subsystem of EMBL GEMs Corynebacterium atypicum R2070, a genome-scale metabolic model of Corynebacterium atypicum R2070. It holds 3 reactions and 1 gene.
The model file names no subsystems; reactions are grouped by the subsystem or pathway that their identifiers have in BiGG, VMH, KEGG or MetaCyc, so a group may be only a fragment of its pathway.

reaction | equation | compartment | EC | gene rule | PMID
Allantoin transport in via proton symport | Allantoin [extracellular space] + H+ [extracellular space] <-> Allantoin [cytosol] + H+ [cytosol] | several | - | - | -
Deoxyguanosine kinase | ATP + Deoxyguanosine -> ADP + DGMP + H+ | cytosol | 2.7.1.113, 2.7.1.145, 2.7.1.74 | - | -
Nucleoside diphosphate kinase  ATPIDP | ATP + IDP -> ADP + ITP | cytosol | 2.7.4.6 | WP_038606416.1 | -